shisonin biosynthesis

Organism: Zea mays M162W
Source: MaizeGDB_E2P2_M162W E2P2 pathway table (computationally predicted pathway/genome database)

Identifier: PWY-5284
Pathway class: Anthocyanin Biosynthesis
Expected taxonomic range: Magnoliopsida
Expected taxonomic range: Magnoliopsida
References: PMID 10066805, 11130659, 11809447, 12590125, 10845463, 12578391

Summary (from the reference record of this pathway):
General background: Acetylated anthocyanins have been identified in a wide variety of flowering plants contributing to the coloration of flowers [PMID 10066805] [PMID 10845463], UV protection and defense [PMID 11130659]. It has been found that anthocyanins exposed to UV irradiation are quite stable in neutral aqueous solutions supporting their biological role in blooming tissues under solar radiation. However, a change in pH or a decreasing number of molecular associations (e.g. acylation) causes the isomerization of the usually predominant E-isomers into their Z-configured counterparts which may affect their further conversion in the pathway. The color-stabilizing effect of acetylated anthocyanins has been investigated with regard to their possible usage as food colorants. Moreover, in dye-sensitized solar cells shisonin has been used as a coating pigment that contributes to light energy harvesting. Shisonin (this pathway), a mono-malonylated anthocyanin, has been found in high amounts in Labiatae. Together with the bi-malonylated anthocyanin salvianin (salvianin biosynthesis) shisonin constitutes a major flower pigment in that genus [PMID 11809447]. Both anthocyanins occur predominantly in different species, i.e. shisonin in Perilla [PMID 12590125] and salvianin in Salvia and share key enzymatic steps of their respective biosyntheses comprising glucosylation and aromatic and aliphatic acylation. About the pathway: Cyanidin 3-O-β-D-glucoside represents the starting compound that is 5-O-glucosylated [PMID 10066805] to yield cyanidin-3,5-diglucoside. The formation of shisonin, the precursor for the aliphatic acylation with malonyl-CoA to form malonylshisonin is carried out via 3-aromatic acylation with p-coumaric acid [PMID 10845463]. The exact biosynthetic route towards shisonin is still a matter of debate and the succession of 5-O-glucosylation and 3-O-acylation remains to be demonstrated. However, it has been experimentally verified that the involved enzymes, i.e. anthocyanin 5-O-glucosidase and anthocyanidin 3-aromatic acyltransferase, accept the various intermediates in both branches [PMID 10066805] Both enzymes, the 3-aromatic acyltransferase and the anthocyanin-5-O-glucoside-6'''-O-malonyltransferase [PMID 12578391] that produces malonylshisonin express high affinities towards both pelargonidin (salvianin biosynthesis) and cyanidin (shisonin biosynthesis) derived anthocyanidin intermediates forming the corresponding aromatic and aliphatic acylated compounds. Interestingly, metabolic profiling of two chemo-varietal forms of Perilla, a green and a red form, revealed that only the red form accumulates malonylshisonin. The occurrence of other primary and secondary metabolites had not been influenced indicating that specific genes encoding anthocyanin biosynthesis and regulatory proteins such as Myb and bHLH transcribtion factors account for the difference in anthocyanin production between those two anthocyanin-chemotypes of Perilla [PMID 12590125].

Reaction steps:
1. (E)-4-coumaroyl-CoA + cyanidin-3-O-β-D-glucoside => cyanidin 3-(p-coumaroyl)-glucoside + coenzyme A (EC 2.3.1.215; RXN-8204)
   enzyme: anthocyanidin 3-O-glucoside 6''-O-acyltransferase, encoded by Zm00033ab287470
2. UDP-α-D-glucose + cyanidin 3-(p-coumaroyl)-glucoside => shisonin + UDP (EC 2.4.1; RXN-8205)
   no enzyme is linked to this step in the database
3. cyanidin-3-O-β-D-glucoside + UDP-α-D-glucose => cyanidin 3,5-di-O-β-D-glucoside + UDP (EC 2.4.1.298; RXN-8169)
   enzyme: anthocyanidin 3-O-glucoside 5-O-glucosyltransferase, encoded by Zm00033ab208780, Zm00033ab408000, Zm00033ab408020
4. (E)-4-coumaroyl-CoA + cyanidin 3,5-di-O-β-D-glucoside => shisonin + coenzyme A (EC 2.3.1; RXN-8170)
   no enzyme is linked to this step in the database
5. shisonin + malonyl-CoA => malonylshisonin + coenzyme A (EC 2.3.1.172; RXN-8171)
   no enzyme is linked to this step in the database
   follows step 2

Genes (4): Zm00033ab287470, Zm00033ab208780, Zm00033ab408000, Zm00033ab408020
